A KEGG organism pathway
Organism: Corynebacterium singulare (Prokaryotes > Bacteria > Actinomycetota > Corynebacterium)
Genes are placed on KEGG's reference pathway by orthology. The organism may not use every step.

Reaction sequence 1 (genes listed for only part of it):
Step 1: Acetyl-CoA + Oxaloacetate <=> Citrate. Citrate + CoA <=> Acetyl-CoA + H2O + Oxaloacetate (R00351, EC 2.3.3.1). Catalysed by citrate synthase: gltA (CSING_04320).
Step 2: Citrate <=> cis-Aconitate. Citrate <=> cis-Aconitate + H2O (R01325, EC 4.2.1.3). Catalysed by aconitate hydratase: acn (CSING_06810).
Step 3: cis-Aconitate <=> Isocitrate. Isocitrate <=> cis-Aconitate + H2O (R01900, EC 4.2.1.3). Catalysed by aconitate hydratase: acn.
Step 4: Isocitrate => Glyoxylate. Reaction R00479. No gene is listed for this step.
Step 5: Acetyl-CoA + Glyoxylate => (S)-Malate. Reaction R00472 or R00473 then R10612. No gene is listed for this step.
Step 6: (S)-Malate <=> Oxaloacetate. (S)-Malate + NAD+ <=> Oxaloacetate + NADH + H+ (R00342, EC 1.1.1.37). Catalysed by malate dehydrogenase: mdh (CSING_10430).

Further reactions:
Acetyl-CoA => Acetoacetyl-CoA. 2 Acetyl-CoA <=> CoA + Acetoacetyl-CoA (R00238, EC 2.3.1.9). Catalysed by acetyl-CoA C-acetyltransferase: bktB (CSING_03210), fadA2 (CSING_11210).
Propanoyl-CoA => (S)-Methylmalonyl-CoA. ATP + Propanoyl-CoA + HCO3- <=> ADP + Orthophosphate + (S)-Methylmalonyl-CoA (R01859, EC 6.4.1.3). Catalysed by acetyl-CoA/propionyl-CoA/long-chain acyl-CoA carboxylase, biotin carboxylase, biotin carboxyl carrier protein: bccA1 (CSING_03040), bccA2 (CSING_03230); propionyl-CoA/long-chain acyl-CoA carboxylase carboxyl transferase subunit: dts1 (CSING_03075), accD5 (CSING_03080); acyl-CoA carboxylase epsilon subunit: CSING_03070.
Hydrogen peroxide => Oxygen. 2 Hydrogen peroxide <=> Oxygen + 2 H2O (R00009, EC 1.11.1.6). Catalysed by catalase: katA (CSING_01025).
Glycine => L-Serine. 5,10-Methylenetetrahydrofolate + Glycine + H2O <=> Tetrahydrofolate + L-Serine (R00945, EC 2.1.2.1). Catalysed by glycine hydroxymethyltransferase: glyA (CSING_05110).
Glycine => Ammonia. Glycine + Tetrahydrofolate + NAD+ <=> 5,10-Methylenetetrahydrofolate + Ammonia + CO2 + NADH + H+ (R01221, EC 1.4.1.27). Catalysed by glycine cleavage system P protein (glycine dehydrogenase): gcvP (CSING_09290); dihydrolipoyl dehydrogenase: lpd (CSING_01495); glycine cleavage system T protein (aminomethyltransferase): gcvT (CSING_09295); glycine cleavage system H protein: gcvH (CSING_09300).
Formate <=> CO2. Formate + NAD+ <=> H+ + CO2 + NADH (R00519, EC 1.17.1.9). Catalysed by formate dehydrogenase major subunit: fdnG1 (CSING_05305), fdnG2 (CSING_05310); formate dehydrogenase iron-sulfur subunit: fdxH (CSING_05315).
2-Oxoglutarate + Glyoxylate => 2-Hydroxy-3-oxoadipate. 2-Hydroxy-3-oxoadipate + CO2 <=> 2-Oxoglutarate + Glyoxylate (R00474, EC 2.2.1.5). Catalysed by multifunctional 2-oxoglutarate metabolism enzyme: odhA (CSING_05545).
L-Glutamate => L-Glutamine. ATP + L-Glutamate + Ammonia <=> ADP + Orthophosphate + L-Glutamine (R00253, EC 6.3.1.2). Catalysed by glutamine synthetase: glnA1 (CSING_09415), glnA2 (CSING_09520).
D-Glycerate => 2-Phospho-D-glycerate. D-Glycerate + ATP <=> 2-Phospho-D-glycerate + ADP (R08572, EC 2.7.1.165). Catalysed by glycerate 2-kinase: glrK (CSING_08725).

Compounds on the reference map, across all species:
Oxygen; CO2; Ammonia; Pyruvate; Acetyl-CoA; L-Glutamate; 2-Oxoglutarate; Hydrogen peroxide; Acetate; Oxaloacetate; Glycine; Succinate; Glyoxylate; Formate; L-Glutamine; L-Serine; Succinyl-CoA; Propanoyl-CoA; Glycerone phosphate; Butanoyl-CoA; (S)-Malate; Citrate; Glycolate; Hydroxypyruvate; 3-Phospho-D-glycerate; Oxalate; D-Glycerate; Glycolaldehyde; Isocitrate; Oxalyl-CoA; Acetoacetyl-CoA; cis-Aconitate; meso-Tartaric acid; 2-Phospho-D-glycerate; (S)-Methylmalonyl-CoA; Formyl-CoA; Crotonoyl-CoA; Pentanoyl-CoA; (R,R)-Tartaric acid; Dihydroxyfumarate; 2-Phosphoglycolate; 4-Hydroxy-2-oxoglutarate; 2-Hydroxy-3-oxopropanoate; D-Ribulose 1,5-bisphosphate; (R)-Methylmalonyl-CoA; Ethylene glycol; Mesaconate; 3-Ethylmalate; 3-Oxalomalate; 3-Propylmalate; Formyl phosphate; 2-Hydroxy-3-oxoadipate; 2-Hydroxy-3-oxosuccinate; trans-2,3-Epoxysuccinate; (R)-3-Hydroxybutanoyl-CoA; L-threo-3-Methylaspartate; L-Malyl-CoA; L-erythro-3-Methylmalyl-CoA; 2-Methylfumaryl-CoA; N-Formylderivatives; (2S)-Ethylmalonyl-CoA; (2S)-Methylsuccinyl-CoA; (2R)-Ethylmalonyl-CoA; D-Ribulose 1-phosphate

The pathway described above: Glyoxylate and dicarboxylate metabolism - Corynebacterium singulare
KEGG pathway csx00630
Class: Metabolism > Carbohydrate metabolism

Modules complete in this genome:
Glycine cleavage system (M00621)

Related pathways:
Glycolysis / Gluconeogenesis; Citrate cycle (TCA cycle); Pentose phosphate pathway; Fatty acid degradation; Purine metabolism; Alanine, aspartate and glutamate metabolism; Glycine, serine and threonine metabolism; Pyruvate metabolism; Carbon fixation by Calvin cycle; Vitamin B6 metabolism; Nitrogen metabolism
